L-leucine biosynthesis in Litoreibacter albidus

Class: Amino-acid biosynthesis. Proteins placed by automatic annotation (unreviewed entries).

Sub-pathway: L-leucine from 3-methyl-2-oxobutanoate
Step 1 of 4: 2-isopropylmalate synthase (EC 2.3.3.13). Genes: leuA (SAMN04488001_1413, A0A1H2V5G4)
  3-methyl-2-oxobutanoate + acetyl-CoA + H2O = (2S)-2-isopropylmalate + CoA + H(+) [RHEA:21524]
Step 2 of 4: 3-isopropylmalate dehydratase (EC 4.2.1.33). Genes: leuD (SAMN04488001_1713, A0A1H2W3U9), leuC (SAMN04488001_1714, A0A1H2W445)
  (2R,3S)-3-isopropylmalate = (2S)-2-isopropylmalate [RHEA:32287]
Step 3 of 4: 3-isopropylmalate dehydrogenase (EC 1.1.1.85). Genes: leuB (SAMN04488001_1708, A0A1H2W380)
  (2R,3S)-3-isopropylmalate + NAD(+) = 4-methyl-2-oxopentanoate + CO2 + NADH [RHEA:32271]
Step 4 of 4: branched-chain-amino-acid transaminase (EC 2.6.1.42). Genes: ilvE (SAMN04488001_1689, A0A1H2W0Z8)
  L-isoleucine + 2-oxoglutarate = (S)-3-methyl-2-oxopentanoate + L-glutamate [RHEA:24801]
  L-valine + 2-oxoglutarate = 3-methyl-2-oxobutanoate + L-glutamate [RHEA:24813]
  L-leucine + 2-oxoglutarate = 4-methyl-2-oxopentanoate + L-glutamate [RHEA:18321]
